# External stimuli response > symbiont > symbiosis signalling pathway > CCaMK-IPD3 kinase complex > component IPD3/CYCLOPS

Organism: Gossypium hirsutum
Source: MapMan bin assignment (PLAZA 5.0)

Genes assigned to this bin (2):
- Gohir.A12G202500
- Gohir.D12G205200

Identifier: 26.10.1.5.2
Parent bin: External stimuli response > symbiont > symbiosis signalling pathway > CCaMK-IPD3 kinase complex
